UDP-alpha-D-xylose biosynthesis in Dromaius novaehollandiae

Class: Nucleotide-sugar biosynthesis. Proteins placed by automatic annotation (unreviewed entries).

Sub-pathway: UDP-alpha-D-xylose from UDP-alpha-D-glucuronate
Step 1 of 1: UDP-glucuronate decarboxylase (EC 4.1.1.35). Genes: UXS1 (A0A8C4JFV7)
  UDP-alpha-D-glucuronate + H(+) = UDP-alpha-D-xylose + CO2 [RHEA:23916]
